5-methoxycarbonylmethyl-2-thiouridine-tRNA biosynthesis in Balearica regulorum gibbericeps

Class: tRNA modification. Proteins placed by automatic annotation (unreviewed entries).

Other members. Genes: N312_08773 (A0A087V691), N312_07941 (A0A087VFL4)
